thiamine salvage II

Organism: Zea mays CML228
Source: MaizeGDB_E2P2_CML228 E2P2 pathway table (computationally predicted pathway/genome database)
The source copy stores no step order; order and directions below are inferred from shared metabolites.

Steps:
1. ATP + 5-(2-hydroxyethyl)-4-methylthiazole => H+ + ADP + 4-methyl-5-(2-phosphooxyethyl)thiazole (EC 2.7.1.50; THIAZOLSYN3-RXN)
   enzyme: hydroxyethylthiazole kinase, encoded by Zm00022ab347010
2. 4-methyl-5-(2-phosphooxyethyl)thiazole + 4-amino-2-methyl-5-(diphosphooxymethyl)pyrimidine + H+ => thiamine phosphate + diphosphate (EC 2.5.1.3; THI-P-SYN-RXN)
   enzyme: thiamine phosphate synthase, encoded by Zm00022ab140220, Zm00022ab237930, Zm00022ab269840, Zm00022ab392520

Genes (5): Zm00022ab347010, Zm00022ab140220, Zm00022ab237930, Zm00022ab269840, Zm00022ab392520

Identifier: PWY-6897
Synonyms: thiamin salvage II
Pathway class: Thiamine Diphosphate Salvage
Evidence in the reference record: computational
